Organism: Ceratophyllum demersum
Source: MapMan bin assignment (PLAZA 5.0)

Genes assigned to this bin (2):
- CDE04G0245
- CDE12G0690

MapMan bin: Protein homeostasis > proteolysis > serine-type peptidase activities > chloroplast Clp-type protease complex > plant-specific stabilizing component ClpT
Identifier: 19.4.2.9.3
Parent bin: Protein homeostasis > proteolysis > serine-type peptidase activities > chloroplast Clp-type protease complex
